AGORA2 Collinsella aerofaciens ERR2230078: Fatty acid synthesis
Organism: Collinsella aerofaciens ERR2230078
92 reactions and 7 genes.

reaction | equation | compartment | EC | gene rule | PMID
3OAS10M11: 10-methyl-undecanoyl-ACPmalonyl-[acyl-carrier-protein] C-acyltransferase (decarboxylating) | 10-methyl-undecanoyl-ACP + H+ + Malonyl-[acyl-carrier protein] -> 12-methyl-3-oxo-tridecanoyl-ACP + acyl carrier protein + CO2 | cytosol | 2.3.1.41 | ERR2230078.contigs.RAST.CDS.1621 and ERR2230078.contigs.RAST.CDS.1626 | -
3OAR12M13: 12-methyl-3-oxo-tridecanoyl-ACPNADP+ oxidoreductase | 12-methyl-3-oxo-tridecanoyl-ACP + H+ + NADPH <-> 12-methyl-3-hydroxy-tridecanoyl-ACP + NADP+ | cytosol | 1.1.1.100 | ERR2230078.contigs.RAST.CDS.1011 or ERR2230078.contigs.RAST.CDS.1806 or ERR2230078.contigs.RAST.CDS.1030 or ERR2230078.contigs.RAST.CDS.1625 or ERR2230078.contigs.RAST.CDS.1511 | -
3OAS12M13: 12-methyl-tridecanoyl-ACPmalonyl-[acyl-carrier-protein] C-acyltransferase (decarboxylating) | 12-methyl-tridecanoyl-ACP + H+ + Malonyl-[acyl-carrier protein] -> 14-methyl-3-oxo-pentadecanoyl-ACP + acyl carrier protein + CO2 | cytosol | 2.3.1.41 | ERR2230078.contigs.RAST.CDS.1621 and ERR2230078.contigs.RAST.CDS.1626 | -
3OAR14M15: 14-methyl-3-oxo-pentadecanoyl-ACPNADP+ oxidoreductase | 14-methyl-3-oxo-pentadecanoyl-ACP + H+ + NADPH <-> 14-methyl-3-hydroxy-pentadecanoyl-ACP + NADP+ | cytosol | 1.1.1.100 | ERR2230078.contigs.RAST.CDS.1030 or ERR2230078.contigs.RAST.CDS.1806 or ERR2230078.contigs.RAST.CDS.1625 or ERR2230078.contigs.RAST.CDS.1511 or ERR2230078.contigs.RAST.CDS.1011 | -
3OAS2M3: 2-methylpropionyl-ACPmalonyl-[acyl-carrier-protein] C-acyltransferase (decarboxylating) | 2-methylpropionyl-ACP,isobutyryl-ACP + H+ + Malonyl-[acyl-carrier protein] -> 4-methyl-3-oxo-pentanoyl-ACP + acyl carrier protein + CO2 | cytosol | 2.3.1.41 | ERR2230078.contigs.RAST.CDS.1621 and ERR2230078.contigs.RAST.CDS.1626 | -
3OAR4M5: 4-methyl-3-oxo-pentanoyl-ACPNADP+ oxidoreductase | 4-methyl-3-oxo-pentanoyl-ACP + H+ + NADPH <-> 4-methyl-3-hydroxy-pentanoyl-ACP + NADP+ | cytosol | 1.1.1.100 | ERR2230078.contigs.RAST.CDS.1625 or ERR2230078.contigs.RAST.CDS.1511 or ERR2230078.contigs.RAST.CDS.1806 or ERR2230078.contigs.RAST.CDS.1030 or ERR2230078.contigs.RAST.CDS.1011 | -
3OAS3M4: 3-methylbutanoyl-ACPmalonyl-[acyl-carrier-protein] C-acyltransferase (decarboxylating) | 3-methylbutanoyl-ACP,isovaleryl-ACP + H+ + Malonyl-[acyl-carrier protein] -> 5-methyl-3-oxo-hexanoyl-ACP + acyl carrier protein + CO2 | cytosol | 2.3.1.41 | ERR2230078.contigs.RAST.CDS.1626 and ERR2230078.contigs.RAST.CDS.1621 | -
3OAR5M6: 5-methyl-3-oxo-hexanoyl-ACPNADP+ oxidoreductase | 5-methyl-3-oxo-hexanoyl-ACP + H+ + NADPH <-> 5-methyl-3-hydroxy-hexanoyl-ACP + NADP+ | cytosol | 1.1.1.100 | ERR2230078.contigs.RAST.CDS.1511 or ERR2230078.contigs.RAST.CDS.1625 or ERR2230078.contigs.RAST.CDS.1806 or ERR2230078.contigs.RAST.CDS.1030 or ERR2230078.contigs.RAST.CDS.1011 | -
3HAD5M6: 5-methyl-3-hydroxy-hexanoyl-ACP hydro-lyase | 5-methyl-3-hydroxy-hexanoyl-ACP -> 5-methyl-trans-hex-2-enoyl-ACP + H2O | cytosol | 4.2.1.59 | - | -
EAR5M6x: 5-methyl-trans-hex-2-enoyl-ACPNAD+ oxidoreductase (A-specific) | 5-methyl-trans-hex-2-enoyl-ACP + H+ + NADH -> 5-methyl-hexanoyl-ACP + NAD+ | cytosol | 1.3.1.9 | - | -
3OAS5M6: 5-methyl-hexanoyl-ACPmalonyl-[acyl-carrier-protein] C-acyltransferase (decarboxylating) | 5-methyl-hexanoyl-ACP + H+ + Malonyl-[acyl-carrier protein] -> 7-methyl-3-oxo-octanoyl-ACP + acyl carrier protein + CO2 | cytosol | 2.3.1.41 | ERR2230078.contigs.RAST.CDS.1626 and ERR2230078.contigs.RAST.CDS.1621 | -
3OAR7M8: 7-methyl-3-oxo-octanoyl-ACPNADP+ oxidoreductase | 7-methyl-3-oxo-octanoyl-ACP + H+ + NADPH <-> 7-methyl-3-hydroxy-octanoyl-ACP + NADP+ | cytosol | 1.1.1.100 | ERR2230078.contigs.RAST.CDS.1011 or ERR2230078.contigs.RAST.CDS.1625 or ERR2230078.contigs.RAST.CDS.1511 or ERR2230078.contigs.RAST.CDS.1806 or ERR2230078.contigs.RAST.CDS.1030 | -
3HAD7M8: 7-methyl-3-hydroxy-octanoyl-ACP hydro-lyase | 7-methyl-3-hydroxy-octanoyl-ACP -> 7-methyl-trans-oct-2-enoyl-ACP + H2O | cytosol | 4.2.1.59 | - | -
EAR7M8x: 7-methyl-trans-oct-2-enoyl-ACPNAD+ oxidoreductase (A-specific) | 7-methyl-trans-oct-2-enoyl-ACP + H+ + NADH -> 7-methyl-octanoyl-ACP + NAD+ | cytosol | 1.3.1.9 | - | -
3OAS7M8: 7-methyl-octanoyl-ACPmalonyl-[acyl-carrier-protein] C-acyltransferase (decarboxylating) | 7-methyl-octanoyl-ACP + H+ + Malonyl-[acyl-carrier protein] -> 9-methyl-3-oxo-decanoyl-ACP + acyl carrier protein + CO2 | cytosol | 2.3.1.41 | ERR2230078.contigs.RAST.CDS.1621 and ERR2230078.contigs.RAST.CDS.1626 | -
3OAR9M10: 9-methyl-3-oxo-decanoyl-ACPNADP+ oxidoreductase | 9-methyl-3-oxo-decanoyl-ACP + H+ + NADPH <-> 9-methyl-3-hydroxy-decanoyl-ACP + NADP+ | cytosol | 1.1.1.100 | ERR2230078.contigs.RAST.CDS.1511 or ERR2230078.contigs.RAST.CDS.1625 or ERR2230078.contigs.RAST.CDS.1030 or ERR2230078.contigs.RAST.CDS.1806 or ERR2230078.contigs.RAST.CDS.1011 | -
3HAD9M10: 9-methyl-3-hydroxy-decanoyl-ACP hydro-lyase | 9-methyl-3-hydroxy-decanoyl-ACP -> 9-methyl-trans-dec-2-enoyl-ACP + H2O | cytosol | 4.2.1.59 | - | -
EAR9M10x: 9-methyl-trans-dec-2-enoyl-ACPNAD+ oxidoreductase (A-specific) | 9-methyl-trans-dec-2-enoyl-ACP + H+ + NADH -> 9-methyl-decanoyl-ACP + NAD+ | cytosol | 1.3.1.9 | - | -
3OAS9M10: 9-methyl-decanoyl-ACPmalonyl-[acyl-carrier-protein] C-acyltransferase (decarboxylating) | 9-methyl-decanoyl-ACP + H+ + Malonyl-[acyl-carrier protein] -> 11-methyl-3-oxo-dodecanoyl-ACP + acyl carrier protein + CO2 | cytosol | 2.3.1.41 | ERR2230078.contigs.RAST.CDS.1621 and ERR2230078.contigs.RAST.CDS.1626 | -
3OAR11M12: 11-methyl-3-oxo-dodecanoyl-ACPNADP+ oxidoreductase | 11-methyl-3-oxo-dodecanoyl-ACP + H+ + NADPH <-> 11-methyl-3-hydroxy-dodecanoyl-ACP + NADP+ | cytosol | 1.1.1.100 | ERR2230078.contigs.RAST.CDS.1011 or ERR2230078.contigs.RAST.CDS.1511 or ERR2230078.contigs.RAST.CDS.1625 or ERR2230078.contigs.RAST.CDS.1030 or ERR2230078.contigs.RAST.CDS.1806 | -
3HAD11M12: 11-methyl-3-hydroxy-dodecanoyl-ACP hydro-lyase | 11-methyl-3-hydroxy-dodecanoyl-ACP -> 11-methyl-trans-dodec-2-enoyl-ACP + H2O | cytosol | 4.2.1.59 | - | -
EAR11M12x: 11-methyl-trans-dodec-2-enoyl-ACPNAD+ oxidoreductase (A-specific) | 11-methyl-trans-dodec-2-enoyl-ACP + H+ + NADH -> 11-methyl-dodecanoyl-ACP + NAD+ | cytosol | 1.3.1.9 | - | -
3OAS11M12: 11-methyl-dodecanoyl-ACPmalonyl-[acyl-carrier-protein] C-acyltransferase (decarboxylating) | 11-methyl-dodecanoyl-ACP + H+ + Malonyl-[acyl-carrier protein] -> 13-methyl-3-oxo-tetra-decanoyl-ACP + acyl carrier protein + CO2 | cytosol | 2.3.1.41 | ERR2230078.contigs.RAST.CDS.1626 and ERR2230078.contigs.RAST.CDS.1621 | -
3OAR13M14: 13-methyl-3-oxo-tetra-decanoyl-ACPNADP+ oxidoreductase | 13-methyl-3-oxo-tetra-decanoyl-ACP + H+ + NADPH <-> 13-methyl-3-hydroxy-tetra-decanoyl-ACP + NADP+ | cytosol | 1.1.1.100 | ERR2230078.contigs.RAST.CDS.1011 or ERR2230078.contigs.RAST.CDS.1030 or ERR2230078.contigs.RAST.CDS.1806 or ERR2230078.contigs.RAST.CDS.1511 or ERR2230078.contigs.RAST.CDS.1625 | -
3HAD13M14: 13-methyl-3-hydroxy-tetra-decanoyl-ACP hydro-lyase | 13-methyl-3-hydroxy-tetra-decanoyl-ACP -> 13-methyl-trans-tetra-dec-2-enoyl-ACP + H2O | cytosol | 4.2.1.59 | - | -
EAR13M14x: 13-methyl-trans-tetra-dec-2-enoyl-ACPNAD+ oxidoreductase (A-specific) | 13-methyl-trans-tetra-dec-2-enoyl-ACP + H+ + NADH -> 13-methyl-tetra-decanoyl-ACP + NAD+ | cytosol | 1.3.1.9 | - | -
3OAS13M14: 13-methyl-tetra-decanoyl-ACPmalonyl-[acyl-carrier-protein] C-acyltransferase (decarboxylating) | 13-methyl-tetra-decanoyl-ACP + H+ + Malonyl-[acyl-carrier protein] -> 15-methyl-3-oxo-hexa-decanoyl-ACP + acyl carrier protein + CO2 | cytosol | 2.3.1.41 | ERR2230078.contigs.RAST.CDS.1621 and ERR2230078.contigs.RAST.CDS.1626 | -
3OAR15M16: 15-methyl-3-oxo-hexa-decanoyl-ACPNADP+ oxidoreductase | 15-methyl-3-oxo-hexa-decanoyl-ACP + H+ + NADPH <-> 15-methyl-3-hydroxy-hexa-decanoyl-ACP + NADP+ | cytosol | 1.1.1.100 | ERR2230078.contigs.RAST.CDS.1030 or ERR2230078.contigs.RAST.CDS.1806 or ERR2230078.contigs.RAST.CDS.1625 or ERR2230078.contigs.RAST.CDS.1511 or ERR2230078.contigs.RAST.CDS.1011 | -
3HAD15M16: 15-methyl-3-hydroxy-hexa-decanoyl-ACP hydro-lyase | 15-methyl-3-hydroxy-hexa-decanoyl-ACP -> 15-methyl-trans-hexa-dec-2-enoyl-ACP + H2O | cytosol | 4.2.1.59 | - | -
EAR15M16x: 15-methyl-trans-hexa-dec-2-enoyl-ACPNAD+ oxidoreductase (A-specific) | 15-methyl-trans-hexa-dec-2-enoyl-ACP + H+ + NADH -> 15-methyl-hexa-decanoyl-ACP + NAD+ | cytosol | 1.3.1.9 | - | -
3OAS4M3O6: 4-methyl-3-oxo-hexanoyl-ACPmalonyl-[acyl-carrier-protein] C-acyltransferase (decarboxylating) | 2-methylbutanoyl-ACP,2-methylbutyryl-ACP + H+ + Malonyl-[acyl-carrier protein] -> 4-methyl-3-oxo-hexanoyl-ACP + acyl carrier protein + CO2 | cytosol | 2.3.1.41 | ERR2230078.contigs.RAST.CDS.1626 and ERR2230078.contigs.RAST.CDS.1621 | -
3OAR4M6: 4-methyl-3-oxo-hexanoyl-ACPNADP+ oxidoreductase | 4-methyl-3-oxo-hexanoyl-ACP + H+ + NADPH <-> 4-methyl-3-hydroxy-hexanoyl-ACP + NADP+ | cytosol | 1.1.1.100 | ERR2230078.contigs.RAST.CDS.1806 or ERR2230078.contigs.RAST.CDS.1030 or ERR2230078.contigs.RAST.CDS.1625 or ERR2230078.contigs.RAST.CDS.1511 or ERR2230078.contigs.RAST.CDS.1011 | -
3HAD4M6: 4-methyl-3-hydroxy-hexanoyl-ACP hydro-lyase | 4-methyl-3-hydroxy-hexanoyl-ACP -> 4-methyl-trans-hex-2-enoyl-ACP + H2O | cytosol | 4.2.1.59 | - | -
EAR4M6x: 4-methyl-trans-hex-2-enoyl-ACPNAD+ oxidoreductase (A-specific) | 4-methyl-trans-hex-2-enoyl-ACP + H+ + NADH -> 4-methyl-hexanoyl-ACP + NAD+ | cytosol | 1.3.1.9 | - | -
3OAS4M6: 4-methyl-hexanoyl-ACPmalonyl-[acyl-carrier-protein] C-acyltransferase (decarboxylating) | 4-methyl-hexanoyl-ACP + H+ + Malonyl-[acyl-carrier protein] -> 6-methyl-3-oxo-octanoyl-ACP + acyl carrier protein + CO2 | cytosol | 2.3.1.41 | ERR2230078.contigs.RAST.CDS.1626 and ERR2230078.contigs.RAST.CDS.1621 | -
3OAR6M8: 6-methyl-3-oxo-octanoyl-ACPNADP+ oxidoreductase | 6-methyl-3-oxo-octanoyl-ACP + H+ + NADPH <-> 6-methyl-3-hydroxy-octanoyl-ACP + NADP+ | cytosol | 1.1.1.100 | ERR2230078.contigs.RAST.CDS.1011 or ERR2230078.contigs.RAST.CDS.1625 or ERR2230078.contigs.RAST.CDS.1511 or ERR2230078.contigs.RAST.CDS.1806 or ERR2230078.contigs.RAST.CDS.1030 | -
3HAD6M8: 6-methyl-3-hydroxy-octanoyl-ACP hydro-lyase | 6-methyl-3-hydroxy-octanoyl-ACP -> 6-methyl-trans-oct-2-enoyl-ACP + H2O | cytosol | 4.2.1.59 | - | -
EAR6M8x: 6-methyl-trans-oct-2-enoyl-ACPNAD+ oxidoreductase (A-specific) | 6-methyl-trans-oct-2-enoyl-ACP + H+ + NADH -> 6-methyl-octanoyl-ACP + NAD+ | cytosol | 1.3.1.9 | - | -
3OAS6M8: 6-methyl-octanoyl-ACPmalonyl-[acyl-carrier-protein] C-acyltransferase (decarboxylating) | 6-methyl-octanoyl-ACP + H+ + Malonyl-[acyl-carrier protein] -> 8-methyl-3-oxo-decanoyl-ACP + acyl carrier protein + CO2 | cytosol | 2.3.1.41 | ERR2230078.contigs.RAST.CDS.1626 and ERR2230078.contigs.RAST.CDS.1621 | -
3OAR8M10: 8-methyl-3-oxo-decanoyl-ACPNADP+ oxidoreductase | 8-methyl-3-oxo-decanoyl-ACP + H+ + NADPH <-> 8-methyl-3-hydroxy-decanoyl-ACP + NADP+ | cytosol | 1.1.1.100 | ERR2230078.contigs.RAST.CDS.1011 or ERR2230078.contigs.RAST.CDS.1511 or ERR2230078.contigs.RAST.CDS.1625 or ERR2230078.contigs.RAST.CDS.1806 or ERR2230078.contigs.RAST.CDS.1030 | -
3HAD8M10: 8-methyl-3-hydroxy-decanoyl-ACP hydro-lyase | 8-methyl-3-hydroxy-decanoyl-ACP -> 8-methyl-trans-dec-2-enoyl-ACP + H2O | cytosol | 4.2.1.59 | - | -
EAR8M10x: 8-methyl-trans-dec-2-enoyl-ACPNAD+ oxidoreductase (A-specific) | 8-methyl-trans-dec-2-enoyl-ACP + H+ + NADH -> 8-methyl-decanoyl-ACP + NAD+ | cytosol | 1.3.1.9 | - | -
3OAS8M10: 8-methyl-decanoyl-ACPmalonyl-[acyl-carrier-protein] C-acyltransferase (decarboxylating) | 8-methyl-decanoyl-ACP + H+ + Malonyl-[acyl-carrier protein] -> 10-methyl-3-oxo-dodecanoyl-ACP + acyl carrier protein + CO2 | cytosol | 2.3.1.41 | ERR2230078.contigs.RAST.CDS.1626 and ERR2230078.contigs.RAST.CDS.1621 | -
3OAR10M12: 10-methyl-3-oxo-dodecanoyl-ACPNADP+ oxidoreductase | 10-methyl-3-oxo-dodecanoyl-ACP + H+ + NADPH <-> 10-methyl-3-hydroxy-dodecanoyl-ACP + NADP+ | cytosol | 1.1.1.100 | ERR2230078.contigs.RAST.CDS.1511 or ERR2230078.contigs.RAST.CDS.1625 or ERR2230078.contigs.RAST.CDS.1806 or ERR2230078.contigs.RAST.CDS.1030 or ERR2230078.contigs.RAST.CDS.1011 | -
3HAD10M12: 10-methyl-3-hydroxy-dodecanoyl-ACP hydro-lyase | 10-methyl-3-hydroxy-dodecanoyl-ACP -> 10-methyl-trans-dodec-2-enoyl-ACP + H2O | cytosol | 4.2.1.59 | - | -
EAR10M12x: 10-methyl-trans-dodec-2-enoyl-ACPNAD+ oxidoreductase (A-specific) | 10-methyl-trans-dodec-2-enoyl-ACP + H+ + NADH -> 10-methyl-dodecanoyl-ACP + NAD+ | cytosol | 1.3.1.9 | - | -
3OAS10M12: 10-methyl-dodecanoyl-ACPmalonyl-[acyl-carrier-protein] C-acyltransferase (decarboxylating) | 10-methyl-dodecanoyl-ACP + H+ + Malonyl-[acyl-carrier protein] -> 12-methyl-3-oxo-tetra-decanoyl-ACP + acyl carrier protein + CO2 | cytosol | 2.3.1.41 | ERR2230078.contigs.RAST.CDS.1621 and ERR2230078.contigs.RAST.CDS.1626 | -
3OAR12M14: 12-methyl-3-oxo-tetra-decanoyl-ACPNADP+ oxidoreductase | 12-methyl-3-oxo-tetra-decanoyl-ACP + H+ + NADPH <-> 12-methyl-3-hydroxy-tetra-decanoyl-ACP + NADP+ | cytosol | 1.1.1.100 | ERR2230078.contigs.RAST.CDS.1625 or ERR2230078.contigs.RAST.CDS.1511 or ERR2230078.contigs.RAST.CDS.1806 or ERR2230078.contigs.RAST.CDS.1030 or ERR2230078.contigs.RAST.CDS.1011 | -
3HAD12M14: 12-methyl-3-hydroxy-tetra-decanoyl-ACP hydro-lyase | 12-methyl-3-hydroxy-tetra-decanoyl-ACP -> 12-methyl-trans-tetra-dec-2-enoyl-ACP + H2O | cytosol | 4.2.1.59 | - | -
EAR12M14x: 12-methyl-trans-tetra-dec-2-enoyl-ACPNAD+ oxidoreductase (A-specific) | 12-methyl-trans-tetra-dec-2-enoyl-ACP + H+ + NADH -> 12-methyl-tetra-decanoyl-ACP + NAD+ | cytosol | 1.3.1.9 | - | -
3OAS12M14: 12-methyl-tetra-decanoyl-ACPmalonyl-[acyl-carrier-protein] C-acyltransferase (decarboxylating) | 12-methyl-tetra-decanoyl-ACP + H+ + Malonyl-[acyl-carrier protein] -> 14-methyl-3-oxo-hexa-decanoyl-ACP + acyl carrier protein + CO2 | cytosol | 2.3.1.41 | ERR2230078.contigs.RAST.CDS.1626 and ERR2230078.contigs.RAST.CDS.1621 | -
3OAR14M16: 14-methyl-3-oxo-hexa-decanoyl-ACPNADP+ oxidoreductase | 14-methyl-3-oxo-hexa-decanoyl-ACP + H+ + NADPH <-> 14-methyl-3-hydroxy-hexa-decanoyl-ACP + NADP+ | cytosol | 1.1.1.100 | ERR2230078.contigs.RAST.CDS.1625 or ERR2230078.contigs.RAST.CDS.1511 or ERR2230078.contigs.RAST.CDS.1806 or ERR2230078.contigs.RAST.CDS.1030 or ERR2230078.contigs.RAST.CDS.1011 | -
3HAD14M16: 14-methyl-3-hydroxy-hexa-decanoyl-ACP hydro-lyase | 14-methyl-3-hydroxy-hexa-decanoyl-ACP -> 14-methyl-trans-hexa-dec-2-enoyl-ACP + H2O | cytosol | 4.2.1.59 | - | -
EAR14M16x: 14-methyl-trans-hexa-dec-2-enoyl-ACPNAD+ oxidoreductase (A-specific) | 14-methyl-trans-hexa-dec-2-enoyl-ACP + H+ + NADH -> 14-methyl-hexa-decanoyl-ACP + NAD+ | cytosol | 1.3.1.9 | - | -
3OAS4M5: 4-methyl-pentanoyl-ACPmalonyl-[acyl-carrier-protein] C-acyltransferase (decarboxylating) | 4-methyl-pentanoyl-ACP + H+ + Malonyl-[acyl-carrier protein] -> 6-methyl-3-oxo-heptanoyl-ACP + acyl carrier protein + CO2 | cytosol | 2.3.1.41 | ERR2230078.contigs.RAST.CDS.1621 and ERR2230078.contigs.RAST.CDS.1626 | -
3OAR6M7: 6-methyl-3-oxo-heptanoyl-ACPNADP+ oxidoreductase | 6-methyl-3-oxo-heptanoyl-ACP + H+ + NADPH <-> 6-methyl-3-hydroxy-heptanoyl-ACP + NADP+ | cytosol | 1.1.1.100 | ERR2230078.contigs.RAST.CDS.1011 or ERR2230078.contigs.RAST.CDS.1625 or ERR2230078.contigs.RAST.CDS.1511 or ERR2230078.contigs.RAST.CDS.1030 or ERR2230078.contigs.RAST.CDS.1806 | -
3OAS6M7: 6-methyl-heptanoyl-ACPmalonyl-[acyl-carrier-protein] C-acyltransferase (decarboxylating) | 6-methyl-heptanoyl-ACP + H+ + Malonyl-[acyl-carrier protein] -> 8-methyl-3-oxo-nonanoyl-ACP + acyl carrier protein + CO2 | cytosol | 2.3.1.41 | ERR2230078.contigs.RAST.CDS.1626 and ERR2230078.contigs.RAST.CDS.1621 | -
3OAR8M9: 8-methyl-3-oxo-nonanoyl-ACPNADP+ oxidoreductase | 8-methyl-3-oxo-nonanoyl-ACP + H+ + NADPH <-> 8-methyl-3-hydroxy-nonanoyl-ACP + NADP+ | cytosol | 1.1.1.100 | ERR2230078.contigs.RAST.CDS.1011 or ERR2230078.contigs.RAST.CDS.1511 or ERR2230078.contigs.RAST.CDS.1625 or ERR2230078.contigs.RAST.CDS.1806 or ERR2230078.contigs.RAST.CDS.1030 | -
3OAS8M9: 8-methyl-nonanoyl-ACPmalonyl-[acyl-carrier-protein] C-acyltransferase (decarboxylating) | 8-methyl-nonanoyl-ACP + H+ + Malonyl-[acyl-carrier protein] -> 10-methyl-3-oxo-undecanoyl-ACP + acyl carrier protein + CO2 | cytosol | 2.3.1.41 | ERR2230078.contigs.RAST.CDS.1626 and ERR2230078.contigs.RAST.CDS.1621 | -
3OAR10M11: 10-methyl-3-oxo-undecanoyl-ACPNADP+ oxidoreductase | 10-methyl-3-oxo-undecanoyl-ACP + H+ + NADPH <-> 10-methyl-3-hydroxy-undecanoyl-ACP + NADP+ | cytosol | 1.1.1.100 | ERR2230078.contigs.RAST.CDS.1011 or ERR2230078.contigs.RAST.CDS.1030 or ERR2230078.contigs.RAST.CDS.1806 or ERR2230078.contigs.RAST.CDS.1511 or ERR2230078.contigs.RAST.CDS.1625 | -
KAS14: beta-ketoacyl-ACP synthase | Acetyl-ACP + H+ + Malonyl-[acyl-carrier protein] -> acyl carrier protein + Acetoacetyl-ACP + CO2 | cytosol | 2.3.1.41 | ERR2230078.contigs.RAST.CDS.1621 and ERR2230078.contigs.RAST.CDS.1626 | -
3OAR40: 3-oxoacyl-[acyl-carrier-protein] reductase (n-C4:0) | Acetoacetyl-ACP + H+ + NADPH <-> (3R)-3-Hydroxyacyl-[acyl-carrier protein] + NADP+ | cytosol | 1.1.1.100 | ERR2230078.contigs.RAST.CDS.1011 or ERR2230078.contigs.RAST.CDS.1030 or ERR2230078.contigs.RAST.CDS.1806 or ERR2230078.contigs.RAST.CDS.1511 or ERR2230078.contigs.RAST.CDS.1625 | -
3HAD40: 3-hydroxyacyl-[acyl-carrier-protein] dehydratase (n-C4:0) | (3R)-3-Hydroxyacyl-[acyl-carrier protein] -> But-2-enoyl-[acyl-carrier protein] + H2O | cytosol | 4.2.1.59 | - | -
EAR40x: enoyl-[acyl-carrier-protein] reductase (NADH) (n-C4:0) | But-2-enoyl-[acyl-carrier protein] + H+ + NADH -> Butyryl-ACP (n-C4:0ACP) + NAD+ | cytosol | 1.3.1.9 | - | -
3OAS60: 3-oxoacyl-[acyl-carrier-protein] synthase (n-C6:0) | Butyryl-ACP (n-C4:0ACP) + H+ + Malonyl-[acyl-carrier protein] -> 3-Oxohexanoyl-[acyl-carrier protein] + acyl carrier protein + CO2 | cytosol | 2.3.1.41 | ERR2230078.contigs.RAST.CDS.1626 and ERR2230078.contigs.RAST.CDS.1621 | -
3OAR60: 3-oxoacyl-[acyl-carrier-protein] reductase (n-C6:0) | 3-Oxohexanoyl-[acyl-carrier protein] + H+ + NADPH <-> (R)-3-Hydroxyhexanoyl-[acyl-carrier protein] + NADP+ | cytosol | 1.1.1.100 | ERR2230078.contigs.RAST.CDS.1030 or ERR2230078.contigs.RAST.CDS.1806 or ERR2230078.contigs.RAST.CDS.1511 or ERR2230078.contigs.RAST.CDS.1625 or ERR2230078.contigs.RAST.CDS.1011 | -
3HAD60: 3-hydroxyacyl-[acyl-carrier-protein] dehydratase (n-C6:0) | (R)-3-Hydroxyhexanoyl-[acyl-carrier protein] -> H2O + trans-Hex-2-enoyl-[acyl-carrier protein] | cytosol | 4.2.1.59 | - | -
EAR60x: enoyl-[acyl-carrier-protein] reductase (NADH) (n-C6:0) | H+ + NADH + trans-Hex-2-enoyl-[acyl-carrier protein] -> Hexanoyl-ACP (n-C6:0ACP) + NAD+ | cytosol | 1.3.1.9 | - | -
3OAS80: 3-oxoacyl-[acyl-carrier-protein] synthase (n-C8:0) | H+ + Hexanoyl-ACP (n-C6:0ACP) + Malonyl-[acyl-carrier protein] -> 3-Oxooctanoyl-[acyl-carrier protein] + acyl carrier protein + CO2 | cytosol | 2.3.1.41 | ERR2230078.contigs.RAST.CDS.1621 and ERR2230078.contigs.RAST.CDS.1626 | -
3OAR80: 3-oxoacyl-[acyl-carrier-protein] reductase (n-C8:0) | 3-Oxooctanoyl-[acyl-carrier protein] + H+ + NADPH <-> (R)-3-Hydroxyoctanoyl-[acyl-carrier protein] + NADP+ | cytosol | 1.1.1.100 | ERR2230078.contigs.RAST.CDS.1011 or ERR2230078.contigs.RAST.CDS.1806 or ERR2230078.contigs.RAST.CDS.1030 or ERR2230078.contigs.RAST.CDS.1511 or ERR2230078.contigs.RAST.CDS.1625 | -
3HAD80: 3-hydroxyacyl-[acyl-carrier-protein] dehydratase (n-C8:0) | (R)-3-Hydroxyoctanoyl-[acyl-carrier protein] -> H2O + trans-Oct-2-enoyl-[acyl-carrier protein] | cytosol | 4.2.1.59 | - | -
EAR80x: enoyl-[acyl-carrier-protein] reductase (NADH) (n-C8:0) | H+ + NADH + trans-Oct-2-enoyl-[acyl-carrier protein] -> NAD+ + Octanoyl-ACP (n-C8:0ACP) | cytosol | 1.3.1.9 | - | -
3OAS100: 3-oxoacyl-[acyl-carrier-protein] synthase (n-C10:0) | H+ + Malonyl-[acyl-carrier protein] + Octanoyl-ACP (n-C8:0ACP) -> 3-Oxodecanoyl-[acyl-carrier protein] + acyl carrier protein + CO2 | cytosol | 2.3.1.41 | ERR2230078.contigs.RAST.CDS.1621 and ERR2230078.contigs.RAST.CDS.1626 | -
3OAR100: 3-oxoacyl-[acyl-carrier-protein] reductase (n-C10:0) | 3-Oxodecanoyl-[acyl-carrier protein] + H+ + NADPH <-> (R)-3-Hydroxydecanoyl-[acyl-carrier protein] + NADP+ | cytosol | 1.1.1.100 | ERR2230078.contigs.RAST.CDS.1011 or ERR2230078.contigs.RAST.CDS.1030 or ERR2230078.contigs.RAST.CDS.1806 or ERR2230078.contigs.RAST.CDS.1511 or ERR2230078.contigs.RAST.CDS.1625 | -
3HAD100: 3-hydroxyacyl-[acyl-carrier-protein] dehydratase (n-C10:0) | (R)-3-Hydroxydecanoyl-[acyl-carrier protein] -> H2O + trans-Dec-2-enoyl-[acyl-carrier protein] | cytosol | 4.2.1.59 | - | -
EAR100x: enoyl-[acyl-carrier-protein] reductase (NADH) (n-C10:0) | H+ + NADH + trans-Dec-2-enoyl-[acyl-carrier protein] -> Decanoyl-ACP (n-C10:0ACP) + NAD+ | cytosol | 1.3.1.9 | - | -
3OAS120: 3-oxoacyl-[acyl-carrier-protein] synthase (n-C12:0) | Decanoyl-ACP (n-C10:0ACP) + H+ + Malonyl-[acyl-carrier protein] -> 3-Oxododecanoyl-[acyl-carrier protein] + acyl carrier protein + CO2 | cytosol | 2.3.1.41 | ERR2230078.contigs.RAST.CDS.1626 and ERR2230078.contigs.RAST.CDS.1621 | -
3OAR120: 3-oxoacyl-[acyl-carrier-protein] reductase (n-C12:0) | 3-Oxododecanoyl-[acyl-carrier protein] + H+ + NADPH <-> (R)-3-Hydroxydodecanoyl-[acyl-carrier protein] + NADP+ | cytosol | 1.1.1.100 | ERR2230078.contigs.RAST.CDS.1011 or ERR2230078.contigs.RAST.CDS.1625 or ERR2230078.contigs.RAST.CDS.1511 or ERR2230078.contigs.RAST.CDS.1806 or ERR2230078.contigs.RAST.CDS.1030 | -
3HAD120: 3-hydroxyacyl-[acyl-carrier-protein] dehydratase (n-C12:0) | (R)-3-Hydroxydodecanoyl-[acyl-carrier protein] -> H2O + trans-Dodec-2-enoyl-[acyl-carrier protein] | cytosol | 4.2.1.59 | - | -
EAR120x: enoyl-[acyl-carrier-protein] reductase (NADH) (n-C12:0) | H+ + NADH + trans-Dodec-2-enoyl-[acyl-carrier protein] -> Dodecanoyl-ACP (n-C12:0ACP) + NAD+ | cytosol | 1.3.1.9 | - | -
3OAS140: 3-oxoacyl-[acyl-carrier-protein] synthase (n-C14:0) | Dodecanoyl-ACP (n-C12:0ACP) + H+ + Malonyl-[acyl-carrier protein] -> 3-Oxotetradecanoyl-[acyl-carrier protein] + acyl carrier protein + CO2 | cytosol | 2.3.1.41 | ERR2230078.contigs.RAST.CDS.1621 and ERR2230078.contigs.RAST.CDS.1626 | -
3OAR140: 3-oxoacyl-[acyl-carrier-protein] reductase (n-C14:0) | 3-Oxotetradecanoyl-[acyl-carrier protein] + H+ + NADPH <-> (R)-3-Hydroxytetradecanoyl-[acyl-carrier protein] + NADP+ | cytosol | 1.1.1.100 | ERR2230078.contigs.RAST.CDS.1011 or ERR2230078.contigs.RAST.CDS.1806 or ERR2230078.contigs.RAST.CDS.1030 or ERR2230078.contigs.RAST.CDS.1625 or ERR2230078.contigs.RAST.CDS.1511 | -
3HAD140: 3-hydroxyacyl-[acyl-carrier-protein] dehydratase (n-C14:0) | (R)-3-Hydroxytetradecanoyl-[acyl-carrier protein] -> H2O + trans-Tetradec-2-enoyl-[acyl-carrier protein] | cytosol | 4.2.1.59 | - | -
EAR140x: enoyl-[acyl-carrier-protein] reductase (NADH) (n-C14:0) | H+ + NADH + trans-Tetradec-2-enoyl-[acyl-carrier protein] -> Myristoyl-ACP (n-C14:0ACP) + NAD+ | cytosol | 1.3.1.9 | - | -
3OAS160: 3-oxoacyl-[acyl-carrier-protein] synthase (n-C16:0) | H+ + Malonyl-[acyl-carrier protein] + Myristoyl-ACP (n-C14:0ACP) -> 3-Oxohexadecanoyl-[acyl-carrier protein] + acyl carrier protein + CO2 | cytosol | 2.3.1.41 | ERR2230078.contigs.RAST.CDS.1621 and ERR2230078.contigs.RAST.CDS.1626 | -
3OAR160: 3-oxoacyl-[acyl-carrier-protein] reductase (n-C16:0) | 3-Oxohexadecanoyl-[acyl-carrier protein] + H+ + NADPH <-> R-3-hydroxypalmitoyl-[acyl-carrier protein] + NADP+ | cytosol | 1.1.1.100 | ERR2230078.contigs.RAST.CDS.1511 or ERR2230078.contigs.RAST.CDS.1625 or ERR2230078.contigs.RAST.CDS.1030 or ERR2230078.contigs.RAST.CDS.1806 or ERR2230078.contigs.RAST.CDS.1011 | -
3HAD160: 3-hydroxyacyl-[acyl-carrier-protein] dehydratase (n-C16:0) | R-3-hydroxypalmitoyl-[acyl-carrier protein] -> H2O + trans-Hexadec-2-enoyl-[acyl-carrier protein] | cytosol | 4.2.1.59 | - | -
EAR160x: enoyl-[acyl-carrier-protein] reductase (NADH) (n-C16:0) | H+ + NADH + trans-Hexadec-2-enoyl-[acyl-carrier protein] -> NAD+ + Palmitoyl-ACP (n-C16:0ACP) | cytosol | 1.3.1.9 | - | -
3OAS180: 3-oxoacyl-[acyl-carrier-protein] synthase (n-C18:0) | H+ + Malonyl-[acyl-carrier protein] + Palmitoyl-ACP (n-C16:0ACP) -> 3-Oxooctadecanoyl-[acyl-carrier protein] + acyl carrier protein + CO2 | cytosol | 2.3.1.41 | ERR2230078.contigs.RAST.CDS.1626 and ERR2230078.contigs.RAST.CDS.1621 | -
3OAR180: 3-oxoacyl-[acyl-carrier-protein] reductase (n-C18:0) | 3-Oxooctadecanoyl-[acyl-carrier protein] + H+ + NADPH <-> (R)-3-Hydroxyoctadecanoyl-[acyl-carrier protein] + NADP+ | cytosol | 1.1.1.100 | ERR2230078.contigs.RAST.CDS.1011 or ERR2230078.contigs.RAST.CDS.1806 or ERR2230078.contigs.RAST.CDS.1030 or ERR2230078.contigs.RAST.CDS.1511 or ERR2230078.contigs.RAST.CDS.1625 | -
3HAD180: 3-hydroxyacyl-[acyl-carrier-protein] dehydratase (n-C18:0) | (R)-3-Hydroxyoctadecanoyl-[acyl-carrier protein] -> H2O + trans-octadec-2-enoyl-[acyl-carrier protein] | cytosol | 4.2.1.59 | - | -
EAR180x: enoyl-[acyl-carrier-protein] reductase (NADH) (n-C18:0) | H+ + NADH + trans-octadec-2-enoyl-[acyl-carrier protein] -> NAD+ + Octadecanoyl-ACP (n-C18:0ACP) | cytosol | 1.3.1.9 | - | -